Integrated stress response (ISR) signaling pathway - Thermanaerovibrio acidaminovorans
KEGG pathway tai04156
Organism: Thermanaerovibrio acidaminovorans (Prokaryotes > Bacteria > Synergistota > Thermanaerovibrio)
The steps and any description are KEGG's general ones. This genome's genes are matched to them by orthology.
Class: Cellular Processes > Cell growth and death

## Genes
* Taci_R0009: tRNA-Met [K14230]
* Taci_R0023: tRNA-Met [K14230]
* Taci_R0024: tRNA-Met [K14230]
* Taci_R0025: tRNA-Met [K14230]
* Taci_0622: chaperone protein DnaK [K04043]
* Taci_0627: Heat shock protein 70 [K04043]
* Taci_1230: chaperonin GroEL [K04077; EC 5.6.1.7]
